IMP biosynthesis via de novo pathway in Actinomyces marmotae

Class: Purine metabolism. Proteins placed by automatic annotation (unreviewed entries).

Sub-pathway: IMP from 5-formamido-1-(5-phospho-D-ribosyl)imidazole-4-carboxamide
Step 1 of 1: IMP cyclohydrolase (EC 3.5.4.10); phosphoribosylaminoimidazolecarboxamide formyltransferase (EC 2.1.2.3). Genes: purH (HPC72_03225, A0A6M8B405)
  IMP + H2O = 5-formamido-1-(5-phospho-D-ribosyl)imidazole-4-carboxamide [RHEA:18445]
  (6R)-10-formyltetrahydrofolate + 5-amino-1-(5-phospho-beta-D-ribosyl)imidazole-4-carboxamide = 5-formamido-1-(5-phospho-D-ribosyl)imidazole-4-carboxamide + (6S)-5,6,7,8-tetrahydrofolate [RHEA:22192]

Sub-pathway: N(1)-(5-phospho-D-ribosyl)glycinamide from 5-phospho-alpha-D-ribose 1-diphosphate
Step 1 of 2: amidophosphoribosyltransferase (EC 2.4.2.14). Genes: purF (HPC72_01315, A0A6M8B2G2)
  5-phospho-beta-D-ribosylamine + L-glutamate + diphosphate = 5-phospho-alpha-D-ribose 1-diphosphate + L-glutamine + H2O [RHEA:14905]
Step 2 of 2: phosphoribosylamine--glycine ligase (EC 6.3.4.13). Genes: purD (HPC72_01230, A0A6M8B4R8)
  5-phospho-beta-D-ribosylamine + glycine + ATP = N(1)-(5-phospho-beta-D-ribosyl)glycinamide + ADP + phosphate + H(+) [RHEA:17453]

Sub-pathway: N(2)-formyl-N(1)-(5-phospho-D-ribosyl)glycinamide from N(1)-(5-phospho-D-ribosyl)glycinamide (10-formyl THF route)
Step 1 of 1: phosphoribosylglycinamide formyltransferase 1 (EC 2.1.2.2). Genes: purN (HPC72_07680, A0A6M8BB03)
  N(1)-(5-phospho-beta-D-ribosyl)glycinamide + (6R)-10-formyltetrahydrofolate = N(2)-formyl-N(1)-(5-phospho-beta-D-ribosyl)glycinamide + (6S)-5,6,7,8-tetrahydrofolate + H(+) [RHEA:15053]

Sub-pathway: 5-amino-1-(5-phospho-D-ribosyl)imidazole from N(2)-formyl-N(1)-(5-phospho-D-ribosyl)glycinamide
Step 1 of 2: phosphoribosylformylglycinamidine synthase (EC 6.3.5.3). Genes: purS (HPC72_01250, A0A6M8AYZ5), purL (HPC72_01265, A0A6M8B6L4)
  N(2)-formyl-N(1)-(5-phospho-beta-D-ribosyl)glycinamide + L-glutamine + ATP + H2O = 2-formamido-N(1)-(5-O-phospho-beta-D-ribosyl)acetamidine + L-glutamate + ADP + phosphate + H(+) [RHEA:17129]
Step 1 of 2: phosphoribosylformylglycinamidine synthase (EC 6.3.5.3); glutaminase (EC 3.5.1.2). Genes: purQ (HPC72_01255, A0A6M8AXD9)
  N(2)-formyl-N(1)-(5-phospho-beta-D-ribosyl)glycinamide + L-glutamine + ATP + H2O = 2-formamido-N(1)-(5-O-phospho-beta-D-ribosyl)acetamidine + L-glutamate + ADP + phosphate + H(+) [RHEA:17129]
  L-glutamine + H2O = L-glutamate + NH4(+) [RHEA:15889]
Step 2 of 2: phosphoribosylformylglycinamidine cyclo-ligase (EC 6.3.3.1). Genes: purM (HPC72_01320, A0A6M8B6M6)
  2-formamido-N(1)-(5-O-phospho-beta-D-ribosyl)acetamidine + ATP = 5-amino-1-(5-phospho-beta-D-ribosyl)imidazole + ADP + phosphate + H(+) [RHEA:23032]

Sub-pathway: 5-amino-1-(5-phospho-D-ribosyl)imidazole-4-carboxylate from 5-amino-1-(5-phospho-D-ribosyl)imidazole (N5-CAIR route)
Step 1 of 2: 5-(carboxyamino)imidazole ribonucleotide synthase (EC 6.3.4.18). Genes: purK (HPC72_01820, A0A6M8B3C2)
  5-amino-1-(5-phospho-beta-D-ribosyl)imidazole + hydrogencarbonate + ATP = 5-carboxyamino-1-(5-phospho-D-ribosyl)imidazole + ADP + phosphate + 2 H(+) [RHEA:19317]
Step 2 of 2: 5-(carboxyamino)imidazole ribonucleotide mutase (EC 5.4.99.18). Genes: purE (HPC72_01825, A0A6M8AZ58)
  5-carboxyamino-1-(5-phospho-D-ribosyl)imidazole + H(+) = 5-amino-1-(5-phospho-D-ribosyl)imidazole-4-carboxylate [RHEA:13193]

Sub-pathway: 5-amino-1-(5-phospho-D-ribosyl)imidazole-4-carboxamide from 5-amino-1-(5-phospho-D-ribosyl)imidazole-4-carboxylate
Step 1 of 2: phosphoribosylaminoimidazolesuccinocarboxamide synthase (EC 6.3.2.6). Genes: purC (HPC72_01235, A0A6M8B312)
  5-amino-1-(5-phospho-D-ribosyl)imidazole-4-carboxylate + L-aspartate + ATP = (2S)-2-[5-amino-1-(5-phospho-beta-D-ribosyl)imidazole-4-carboxamido]succinate + ADP + phosphate + 2 H(+) [RHEA:22628]

Sub-pathway: formate from 10-formyl-5,6,7,8-tetrahydrofolate
Step 1 of 1: formyltetrahydrofolate deformylase (EC 3.5.1.10). Genes: purU (HPC72_02945, A0A6M8B7F1)
  (6R)-10-formyltetrahydrofolate + H2O = (6S)-5,6,7,8-tetrahydrofolate + formate + H(+) [RHEA:19833]
